MapMan bin: External stimuli response > pathogen > defense mechanisms > defensin activities > defensin (PDF2)
Species: Arabidopsis thaliana
Database: MapMan bin assignment (MapMan store resource 532)
Identifier: 26.9.3.2.2
Parent bin: External stimuli response > pathogen > defense mechanisms > defensin activities

Genes assigned to this bin (9):
LCR66, LCR68, LCR69, LCR72, LCR73, LCR75, LCR76, PDF2.1, PDF2.5
